Nucleotide Salvage Pathway in Planomicrobium flavidum S5 TSA 19
Subsystem of EMBL GEMs Planomicrobium flavidum S5 TSA 19, a genome-scale metabolic model of Planomicrobium flavidum S5 TSA 19. It holds 88 reactions and 45 genes.
The model file names no subsystems; reactions are grouped by the subsystem or pathway that their identifiers have in BiGG, VMH, KEGG or MetaCyc, so a group may be only a fragment of its pathway.

1. 2',3'-cyclic-nucleotide phosphodiesterase (UMP) (periplasm) (23PDE2pp), EC 3.1.4.16
   2',3'-Cyclic UMP + H2O → 3'-UMP + H+  (periplasm)
   Genes: WP_088007029.1

2. 3'-nucleotidase (UMP) (periplasm) (3NTD2pp), EC 3.1.3.6
   3'-UMP + H2O → Phosphate + Uridine  (periplasm)
   Genes: WP_088007029.1

3. 2',3'-cyclic-nucleotide phosphodiesterase (CMP) (periplasm) (23PDE4pp), EC 3.1.4.16
   2',3'-Cyclic CMP + H2O → 3'-cmp + H+  (periplasm)
   Genes: WP_088007029.1

4. 3'-nucleotidase (CMP) (periplasm) (3NTD4pp), EC 3.1.3.6
   3'-cmp + H2O → Cytidine + Phosphate  (periplasm)
   Genes: WP_088007029.1

5. 2',3'-cyclic-nucleotide phosphodiesterase (AMP) (periplasm) (23PDE7pp), EC 3.1.4.16
   2',3'-Cyclic AMP + H2O → 3'-AMP + H+  (periplasm)
   Genes: WP_088007029.1

6. 3'-nucleotidase (AMP) (periplasm) (3NTD7pp), EC 3.1.3.6
   3'-AMP + H2O → Adenosine + Phosphate  (periplasm)
   Genes: WP_088007029.1

7. 2',3'-cyclic-nucleotide phosphodiesterase (GMP) (periplasm) (23PDE9pp), EC 3.1.4.16
   2',3'-Cyclic GMP + H2O → 3'-GMP + H+  (periplasm)
   Genes: WP_088007029.1

8. 3'-nucleotidase (GMP) (periplasm) (3NTD9pp), EC 3.1.3.6
   3'-GMP + H2O → Guanosine + Phosphate  (periplasm)
   Genes: WP_088007029.1

9. Adenylate kinase (ADK1), EC 2.7.4.3
   AMP + ATP ⇌ 2 ADP  (cytosol)
   Genes: WP_088006770.1

10. ATP amine hydrolysis (spontaneous) (ATPHs), EC 3.5.4.18
   ATP + H+ + H2O → ITP + Ammonium  (cytosol)
   Genes: none (spontaneous)

11. Nucleoside-triphosphatase (ITP) (NTP10), EC 3.6.1.5
   H2O + ITP → H+ + IDP + Phosphate  (cytosol)
   Genes: WP_088005547.1 or WP_088005887.1

12. Nucleoside triphosphate pyrophosphorylase (itp) (NTPP9), EC 3.6.1.8
   H2O + ITP → H+ + IMP + Diphosphate  (cytosol)
   Genes: WP_088006580.1 or WP_088008438.1

13. Cytidylate kinase (CMP) (CYTK1), EC 2.7.4.25
   ATP + CMP ⇌ ADP + CDP  (cytosol)
   Genes: WP_088007515.1

14. Nucleoside-diphosphate kinase (ATP:CDP) (NDPK3), EC 2.7.4.6
   ATP + CDP ⇌ ADP + CTP  (cytosol)
   Genes: WP_088007540.1

15. Nucleoside-triphosphatase (CTP) (NTP5), EC 3.6.1.5
   CTP + H2O → CDP + H+ + Phosphate  (cytosol)
   Genes: WP_088005887.1

16. Ribonucleoside-diphosphate reductase (CDP) (RNDR3), EC 1.17.4.1
   CDP + Reduced thioredoxin → DCDP + H2O + Oxidized thioredoxin  (cytosol)
   Genes: WP_088006367.1 or WP_088006590.1 or (WP_088007277.1 and WP_088007278.1)

17. Cytidylate kinase (dCMP) (CYTK2), EC 2.7.4.25
   ATP + DCMP ⇌ ADP + DCDP  (cytosol)
   Genes: WP_088007515.1

18. Nucleoside-diphosphate kinase (ATP:dCDP) (NDPK7), EC 2.7.4.6
   ATP + DCDP ⇌ ADP + DCTP  (cytosol)
   Genes: WP_088007540.1

19. Nucleoside triphosphate pyrophosphorylase (dctp) (NTPP3), EC 3.6.1.65
   DCTP + H2O → DCMP + H+ + Diphosphate  (cytosol)
   Genes: WP_088006966.1 or WP_088008438.1

20. 5'-nucleotidase (dCMP) (NTD3), EC 3.1.3.89
   DCMP + H2O → Deoxycytidine + Phosphate  (cytosol)
   Genes: WP_088007029.1 or WP_088007877.1

21. Deoxycytidine deaminase (DCYTD), EC 3.5.4.5
   Deoxycytidine + H+ + H2O → Deoxyuridine + Ammonium  (cytosol)
   Genes: WP_088008004.1

22. Deoxyuridine phosphorylase (DURIPP), EC 2.4.2.4
   Deoxyuridine + Phosphate ⇌ 2-Deoxy-D-ribose 1-phosphate + Uracil  (cytosol)
   Genes: WP_088007920.1

23. Purine-nucleoside phosphorylase (Deoxyadenosine) (PUNP2), EC 2.4.2.1
   Deoxyadenosine + Phosphate ⇌ 2-Deoxy-D-ribose 1-phosphate + Adenine  (cytosol)
   Genes: WP_088006287.1

24. Purine-nucleoside phosphorylase (Deoxyguanosine) (PUNP4), EC 2.4.2.4
   Deoxyguanosine + Phosphate ⇌ 2-Deoxy-D-ribose 1-phosphate + Guanine  (cytosol)
   Genes: WP_088006287.1

25. Purine-nucleoside phosphorylase (Deoxyinosine) (PUNP6), EC 2.4.2.4
   Deoxyinosine + Phosphate ⇌ 2-Deoxy-D-ribose 1-phosphate + Hypoxanthine  (cytosol)
   Genes: WP_088006287.1

26. Thymidine phosphorylase (TMDPP), EC 2.4.2.4
   Phosphate + Thymidine ⇌ 2-Deoxy-D-ribose 1-phosphate + Thymine  (cytosol)
   Genes: WP_088007920.1

27. Hypoxanthine phosphoribosyltransferase (Hypoxanthine) (HXPRT), EC 2.4.2.8
   Hypoxanthine + 5-Phospho-alpha-D-ribose 1-diphosphate → IMP + Diphosphate  (cytosol)
   Genes: WP_088008450.1

28. Purine-nucleoside phosphorylase (Inosine) (PUNP5), EC 2.4.2.15
   Inosine + Phosphate ⇌ Hypoxanthine + Alpha-D-Ribose 1-phosphate  (cytosol)
   Genes: WP_088006287.1

29. Purine-nucleoside phosphorylase (Adenosine) (PUNP1), EC 2.4.2.1
   Adenosine + Phosphate ⇌ Adenine + Alpha-D-Ribose 1-phosphate  (cytosol)
   Genes: WP_088006287.1

30. Adenine deaminase (ADD), EC 3.5.4.2
   Adenine + H+ + H2O → Hypoxanthine + Ammonium  (cytosol)
   Genes: WP_088005746.1 or WP_088008854.1

31. Adenine phosphoribosyltransferase (ADPT), EC 2.4.2.8
   Adenine + 5-Phospho-alpha-D-ribose 1-diphosphate → AMP + Diphosphate  (cytosol)
   Genes: WP_088007219.1 or WP_088008423.1

32. Purine-nucleoside phosphorylase (Guanosine) (PUNP3), EC 2.4.2.15
   Guanosine + Phosphate ⇌ Guanine + Alpha-D-Ribose 1-phosphate  (cytosol)
   Genes: WP_088006287.1

33. Guanine phosphoribosyltransferase (GUAPRT), EC 2.4.2.8
   Guanine + 5-Phospho-alpha-D-ribose 1-diphosphate → GMP + Diphosphate  (cytosol)
   Genes: WP_088007219.1 or WP_088008423.1 or WP_088008450.1

34. Guanylate kinase (GMP:ATP) (GK1), EC 2.7.4.8
   ATP + GMP ⇌ ADP + GDP  (cytosol)
   Genes: WP_088005878.1

35. 5'-nucleotidase (GMP) (NTD9), EC 3.1.3.5
   GMP + H2O → Guanosine + Phosphate  (cytosol)
   Genes: WP_088007029.1

36. Purine-nucleoside phosphorylase (Xanthosine) (PUNP7), EC 2.4.2.1
   Phosphate + Xanthosine ⇌ Alpha-D-Ribose 1-phosphate + Xanthine  (cytosol)
   Genes: WP_088006287.1

37. Pyrimidine-nucleoside phosphorylase (uracil) (PYNP2r), EC 2.4.2.3
   Phosphate + Uridine ⇌ Alpha-D-Ribose 1-phosphate + Uracil  (cytosol)
   Genes: WP_088007920.1

38. Uracil phosphoribosyltransferase (UPPRT), EC 2.4.2.9
   5-Phospho-alpha-D-ribose 1-diphosphate + Uracil → Diphosphate + UMP  (cytosol)
   Genes: WP_088009211.1 or WP_088009582.1

39. 5'-nucleotidase (UMP) (NTD2), EC 3.1.3.5
   H2O + UMP → Phosphate + Uridine  (cytosol)
   Genes: WP_088006056.1 or WP_088007029.1

40. Uridine kinase  ATPUridine (URIK1), EC 2.7.1.48
   ATP + Uridine → ADP + H+ + UMP  (cytosol)
   Genes: WP_088007639.1 or WP_088007978.1

41. UMP kinase (UMPK), EC 2.7.4.4
   ATP + UMP ⇌ ADP + UDP  (cytosol)
   Genes: WP_088005954.1 or WP_088007515.1

42. Uridine kinase (GTP:Uridine) (URIK2), EC 2.7.1.48
   GTP + Uridine → GDP + H+ + UMP  (cytosol)
   Genes: WP_088007639.1 or WP_088007978.1

43. Xanthine dehydrogenase (XAND), EC 1.17.1.4
   H2O + NAD+ + Xanthine → H+ + NADH + Urate  (cytosol)

44. Xanthine phosphoribosyltransferase (XPPT), EC 2.4.2.8
   5-Phospho-alpha-D-ribose 1-diphosphate + Xanthine → Diphosphate + Xanthosine 5'-phosphate  (cytosol)
   Genes: WP_088009261.1

45. 5'-nucleotidase (XMP) (NTD10), EC 3.1.3.5
   H2O + Xanthosine 5'-phosphate → Phosphate + Xanthosine  (cytosol)
   Genes: WP_088007029.1

46. Nucleoside triphosphate pyrophosphorylase (ctp) (NTPP4), EC 3.6.1.8
   CTP + H2O → CMP + H+ + Diphosphate  (cytosol)
   Genes: WP_088006966.1 or WP_088008438.1

47. Diguanylate cyclase (DGUNC)
   2 GTP → 2 Diphosphate + Cyclic diguanosine monophosphate  (cytosol)
   Genes: WP_088005692.1 or WP_088006653.1 or WP_088006892.1 or WP_088007177.1 or WP_088007275.1 or WP_088008125.1 or WP_088009271.1 or WP_088009325.1

48. GTP diphosphohydrolase (GTPH1), EC 3.6.1.5
   GTP + 2 H2O → GMP + 2 H+ + 2 Phosphate  (cytosol)
   Genes: WP_088006099.1

49. GTP amine hydrolysis (spontaneous) (GTPHs)
   GTP + H+ + H2O → Ammonium + XTP  (cytosol)
   Genes: none (spontaneous)

50. Nucleoside triphosphate pyrophosphorylase (xtp) (NTPP11), EC 3.6.1.66
   H2O + XTP → H+ + Diphosphate + Xanthosine 5'-phosphate  (cytosol)
   Genes: WP_088006580.1

51. Linear diguanylate phosphodiesterase (LDGUNPD)
   H2O + 5-Phosphoguanylyl(3->5)guanosine → 2 GMP + H+  (cytosol)

52. Nucleoside-diphosphate kinase (ATP:GDP) (NDPK1), EC 2.7.4.6
   ATP + GDP ⇌ ADP + GTP  (cytosol)
   Genes: WP_088007540.1

53. Nucleoside-diphosphate kinase (ATP:UDP) (NDPK2), EC 2.7.4.6
   ATP + UDP ⇌ ADP + UTP  (cytosol)
   Genes: WP_088007540.1

54. Nucleoside triphosphate pyrophosphorylase (utp) (NTPP8), EC 3.6.1.8
   H2O + UTP → H+ + Diphosphate + UMP  (cytosol)
   Genes: WP_088008438.1

55. Nicotinate-nucleotide adenylyltransferase (NNATr), EC 2.7.7.18
   ATP + H+ + Nicotinate D-ribonucleotide ⇌ Deamino-NAD+ + Diphosphate  (cytosol)
   Genes: WP_088006534.1 or WP_088008058.1

56. 5'-nucleotidase (CMP) (NTD4), EC 3.1.3.91
   CMP + H2O → Cytidine + Phosphate  (cytosol)
   Genes: WP_088007029.1

57. Cytidine deaminase (CYTD), EC 3.5.4.5
   Cytidine + H+ + H2O → Ammonium + Uridine  (cytosol)
   Genes: WP_088008004.1

58. ATP:cytidine 5'-phosphotransferase (CYTDK1), EC 2.7.1.48
   ATP + Cytidine → ADP + CMP + H+  (cytosol)
   Genes: WP_088007978.1

59. Cytidine kinase (GTP) (CYTDK2), EC 2.7.1.48
   Cytidine + GTP → CMP + GDP + H+  (cytosol)
   Genes: WP_088007639.1 or WP_088007978.1

60. 5'-nucleotidase (AMP) (NTD7), EC 3.1.3.5
   AMP + H2O → Adenosine + Phosphate  (cytosol)
   Genes: WP_088007029.1

61. Adenosine deaminase (ADA), EC 3.5.4.4
   Adenosine + H+ + H2O → Inosine + Ammonium  (cytosol)

62. Adenosine kinase (ADNK1), EC 2.7.1.74
   Adenosine + ATP → ADP + AMP + H+  (cytosol)
   Genes: WP_088008379.1

63. Nucleoside-triphosphatase (GTP) (NTP3), EC 3.6.5.6
   GTP + H2O → GDP + H+ + Phosphate  (cytosol)
   Genes: WP_088005887.1

64. Nucleoside triphosphate pyrophosphorylase (gtp) (NTPP2), EC 3.6.1.8
   GTP + H2O → GMP + H+ + Diphosphate  (cytosol)
   Genes: WP_088008438.1

65. Nucleoside triphosphate pyrophosphorylase (atp) (NTPP6), EC 3.6.1.8
   ATP + H2O → AMP + H+ + Diphosphate  (cytosol)
   Genes: WP_088008438.1

66. Ribonucleoside-diphosphate reductase (ADP) (RNDR1), EC 1.17.4.1
   ADP + Reduced thioredoxin → DADP + H2O + Oxidized thioredoxin  (cytosol)
   Genes: WP_088006367.1 or WP_088006590.1 or (WP_088007277.1 and WP_088007278.1)

67. Deoxyadenylate kinase (DADK), EC 2.7.4.3
   ATP + DAMP ⇌ ADP + DADP  (cytosol)
   Genes: WP_088006770.1 or WP_088007619.1

68. Nucleoside-diphosphate kinase (ATP:dADP) (NDPK8), EC 2.7.4.6
   ATP + DADP ⇌ ADP + DATP  (cytosol)
   Genes: WP_088007540.1

69. DATP amine hydrolysis (spontaneous) (DATPHs)
   DATP + H+ + H2O → DITP + Ammonium  (cytosol)
   Genes: none (spontaneous)

70. Nucleoside triphosphate pyrophosphorylase (ditp) (NTPP10), EC 3.6.1.66
   DITP + H2O → DIMP + H+ + Diphosphate  (cytosol)
   Genes: WP_088006580.1 or WP_088008438.1

71. 5'-nucleotidase (dIMP) (NTD12)
   DIMP + H2O → Deoxyinosine + Phosphate  (cytosol)
   Genes: WP_088007877.1

72. Nucleoside triphosphate pyrophosphorylase (datp) (NTPP5), EC 3.6.1.19
   DATP + H2O → DAMP + H+ + Diphosphate  (cytosol)
   Genes: WP_088008438.1

73. 5'-nucleotidase (dAMP) (NTD6), EC 3.1.3.89
   DAMP + H2O → Deoxyadenosine + Phosphate  (cytosol)
   Genes: WP_088007029.1 or WP_088007877.1

74. Ribonucleoside-diphosphate reductase (GDP) (RNDR2), EC 1.17.4.1
   GDP + Reduced thioredoxin → DGDP + H2O + Oxidized thioredoxin  (cytosol)
   Genes: WP_088006367.1 or WP_088006590.1 or (WP_088007277.1 and WP_088007278.1)

75. Deoxyguanylate kinase (dGMP:ATP) (DGK1), EC 2.7.4.8
   ATP + DGMP ⇌ ADP + DGDP  (cytosol)
   Genes: WP_088005878.1

76. Nucleoside-diphosphate kinase (ATP:dGDP) (NDPK5), EC 2.7.4.6
   ATP + DGDP ⇌ ADP + DGTP  (cytosol)
   Genes: WP_088007540.1

77. Nucleoside triphosphate pyrophosphorylase (dgtp) (NTPP1), EC 3.6.1.19
   DGTP + H2O → DGMP + H+ + Diphosphate  (cytosol)
   Genes: WP_088008438.1

78. 5'-nucleotidase (dGMP) (NTD8), EC 3.1.3.89
   DGMP + H2O → Deoxyguanosine + Phosphate  (cytosol)
   Genes: WP_088007029.1 or WP_088007877.1

79. Ribonucleoside-diphosphate reductase (UDP) (RNDR4), EC 1.17.4.1
   Reduced thioredoxin + UDP → DUDP + H2O + Oxidized thioredoxin  (cytosol)
   Genes: WP_088006367.1 or WP_088006590.1 or (WP_088007277.1 and WP_088007278.1)

80. Nucleoside-diphosphate kinase (ATP:dUDP) (NDPK6), EC 2.7.4.6
   ATP + DUDP ⇌ ADP + DUTP  (cytosol)
   Genes: WP_088007540.1

81. DUTP diphosphatase (DUTPDP), EC 3.6.1.23
   DUTP + H2O → DUMP + H+ + Diphosphate  (cytosol)

82. 5'-nucleotidase (dUMP) (NTD1), EC 3.1.3.89
   DUMP + H2O → Deoxyuridine + Phosphate  (cytosol)
   Genes: WP_088006056.1 or WP_088007029.1 or WP_088007877.1

83. Thymidylate synthase (TMDS), EC 2.1.1.45
   DUMP + 5,10-Methylenetetrahydrofolate → 7,8-Dihydrofolate + DTMP  (cytosol)
   Genes: WP_088006294.1

84. DTMP kinase (DTMPK), EC 2.7.4.9
   ATP + DTMP ⇌ ADP + DTDP  (cytosol)
   Genes: WP_088008393.1

85. Nucleoside-diphosphate kinase (ATP:dTDP) (NDPK4), EC 2.7.4.6
   ATP + DTDP ⇌ ADP + DTTP  (cytosol)
   Genes: WP_088007540.1

86. Nucleoside triphosphate pyrophosphorylase (dttp) (NTPP7), EC 3.6.1.19
   DTTP + H2O → DTMP + H+ + Diphosphate  (cytosol)
   Genes: WP_088008438.1

87. 5'-nucleotidase (dTMP) (NTD5), EC 3.1.3.89
   DTMP + H2O → Phosphate + Thymidine  (cytosol)
   Genes: WP_088006056.1 or WP_088007029.1 or WP_088007877.1

88. Uridylate kinase (dUMP) (URIDK2r), EC 2.7.4.9
   ATP + DUMP ⇌ ADP + DUDP  (cytosol)
   Genes: WP_088005954.1 or WP_088007515.1 or WP_088008393.1